CDP-diacylglycerol biosynthesis in Arcanobacterium phocae

Class: Phospholipid metabolism. Proteins placed by automatic annotation (unreviewed entries).

Sub-pathway: CDP-diacylglycerol from sn-glycerol 3-phosphate
Step 3 of 3: phosphatidate cytidylyltransferase (EC 2.7.7.41). Genes: SAMN04489737_1653 (A0A1H2LN97)
  a 1,2-diacyl-sn-glycero-3-phosphate + CTP + H(+) = a CDP-1,2-diacyl-sn-glycerol + diphosphate [RHEA:16229]
